Gluconeogenesis in Brettanomyces nanus

Class: Carbohydrate biosynthesis. Proteins placed by automatic annotation (unreviewed entries).

Member: triose-phosphate isomerase (EC 5.3.1.1). Genes: TPI1 (FOA43_000729, A0A875S0M3)
  D-glyceraldehyde 3-phosphate = dihydroxyacetone phosphate [RHEA:18585]
Member: phosphoenolpyruvate carboxykinase (ATP) (EC 4.1.1.49). Genes: PCK1 (FOA43_001783, A0A875S0M1)
  oxaloacetate + ATP = phosphoenolpyruvate + ADP + CO2 [RHEA:18617]
Member: pyruvate carboxylase (EC 6.4.1.1). Genes: FOA43_002666 (A0A875S853)
  hydrogencarbonate + pyruvate + ATP = oxaloacetate + ADP + phosphate + H(+) [RHEA:20844]
